L-histidine biosynthesis in Maribrevibacterium harenarium

Class: Amino-acid biosynthesis. Proteins placed by automatic annotation (unreviewed entries).

Sub-pathway: L-histidine from 5-phospho-alpha-D-ribose 1-diphosphate
Step 1 of 9: ATP phosphoribosyltransferase (EC 2.4.2.17). Genes: hisG (FJM67_07865, A0A501X0K9)
  1-(5-phospho-beta-D-ribosyl)-ATP + diphosphate = 5-phospho-alpha-D-ribose 1-diphosphate + ATP [RHEA:18473]
Step 2 of 9: phosphoribosyl-ATP diphosphatase (EC 3.6.1.31). Genes: hisE (FJM67_05130, A0A501WYI9)
  1-(5-phospho-beta-D-ribosyl)-ATP + H2O = 1-(5-phospho-beta-D-ribosyl)-5'-AMP + diphosphate + H(+) [RHEA:22828]
Step 3 of 9: phosphoribosyl-AMP cyclohydrolase (EC 3.5.4.19); phosphoribosyl-ATP diphosphatase (EC 3.6.1.31). Genes: hisI (FJM67_15960, A0A501WDU6)
  1-(5-phospho-beta-D-ribosyl)-5'-AMP + H2O = 1-(5-phospho-beta-D-ribosyl)-5-[(5-phospho-beta-D-ribosylamino)methylideneamino]imidazole-4-carboxamide [RHEA:20049]
  1-(5-phospho-beta-D-ribosyl)-ATP + H2O = 1-(5-phospho-beta-D-ribosyl)-5'-AMP + diphosphate + H(+) [RHEA:22828]
Step 5 of 9: imidazole glycerol-phosphate synthase (EC 4.3.2.10). Genes: hisF (FJM67_05070, A0A501WXU7), hisF (FJM67_04885, A0A501X1I3)
  5-[(5-phospho-1-deoxy-D-ribulos-1-ylimino)methylamino]-1-(5-phospho-beta-D-ribosyl)imidazole-4-carboxamide + L-glutamine = D-erythro-1-(imidazol-4-yl)glycerol 3-phosphate + 5-amino-1-(5-phospho-beta-D-ribosyl)imidazole-4-carboxamide + L-glutamate + H(+) [RHEA:24793]
Step 5 of 9: imidazole glycerol-phosphate synthase (EC 4.3.2.10); glutaminase (EC 3.5.1.2). Genes: hisH (FJM67_04890, A0A501X0T0), hisH (FJM67_05065, A0A501X0U0)
  5-[(5-phospho-1-deoxy-D-ribulos-1-ylimino)methylamino]-1-(5-phospho-beta-D-ribosyl)imidazole-4-carboxamide + L-glutamine = D-erythro-1-(imidazol-4-yl)glycerol 3-phosphate + 5-amino-1-(5-phospho-beta-D-ribosyl)imidazole-4-carboxamide + L-glutamate + H(+) [RHEA:24793]
  L-glutamine + H2O = L-glutamate + NH4(+) [RHEA:15889]
Step 6 of 9: imidazoleglycerol-phosphate dehydratase (EC 4.2.1.19). Genes: hisB (FJM67_05060, A0A501X1I6)
  D-erythro-1-(imidazol-4-yl)glycerol 3-phosphate = 3-(imidazol-4-yl)-2-oxopropyl phosphate + H2O [RHEA:11040]
Step 7 of 9: histidinol-phosphate transaminase (EC 2.6.1.9). Genes: hisC (FJM67_10595, A0A501WLB1)
  L-histidinol phosphate + 2-oxoglutarate = 3-(imidazol-4-yl)-2-oxopropyl phosphate + L-glutamate [RHEA:23744]
Step 9 of 9: histidinol dehydrogenase (EC 1.1.1.23). Genes: hisD (FJM67_07860, A0A501WVM2)
  L-histidinol + 2 NAD(+) + H2O = L-histidine + 2 NADH + 3 H(+) [RHEA:20641]

Not placed at a step:
Other members. Genes: hisZ (FJM67_08480, A0A501WX35)
